Organism: Mus musculus (translated from human by orthology)

Regulation collected from pathway and interaction resources:
1. Eif4h (Eukaryotic translation initiation factor 4H) activates [this gene product] [SPIKE, Wang; PMID 19203580]
2. Signalling regulators without a cited paper, each activates [this gene product]: Eif4a1, Eif5, Gm42878, Ilk, Mapk8, Mapkapk5 [Wang]; Map2k4 [PhosphoNetworks, Wang]; Mknk2 [KEGG]
3. Signalling regulators without a cited paper, each inhibits [this gene product]: Eif4ebp1 [KEGG]
4. Ar (Androgen receptor) regulates transcription of [this gene product] [HTRIdb; PMID 20610535]
5. Binding partners, no direction known: Clns1a [HPRD, SPIKE; PMID 16169070, 17145710]; Eif3h [HINT, SPIKE; PMID 17353931, 19615732]; Eif4g1 [HINT, HPRD, IntAct, SPIKE, Wang; PMID 11408474, 17353931, 17145710]; Eif4g2 [HPRD, SPIKE; PMID 11172724, 17145710, 17353931]; Pdcd4 [HINT, HuRI, IntAct, SPIKE; PMID 17353931, 25416956]

Target: Eif4a2
Identifier: P10630
Protein name: Eukaryotic initiation factor 4A-II